Tetrahydrofolate interconversion in Charadrius vociferus

Class: One-carbon metabolism. Proteins placed by automatic annotation (unreviewed entries).

Member: glycine hydroxymethyltransferase (EC 2.1.2.1). Genes: N301_06710 (A0A0A0ANR2)
  (6R)-5,10-methylene-5,6,7,8-tetrahydrofolate + glycine + H2O = (6S)-5,6,7,8-tetrahydrofolate + L-serine [RHEA:15481]
Member: methylenetetrahydrofolate reductase (NADPH) (EC 1.5.1.53); methylenetetrahydrofolate reductase [NAD(P)H] (EC 1.5.1.20). Genes: N301_11342 (A0A0A0AQT0)
  (6S)-5-methyl-5,6,7,8-tetrahydrofolate + NADP(+) = (6R)-5,10-methylene-5,6,7,8-tetrahydrofolate + NADPH + H(+) [RHEA:19817]
Member: methenyltetrahydrofolate cyclohydrolase (EC 3.5.4.9); formate--tetrahydrofolate ligase (EC 6.3.4.3). Genes: N301_07619 (A0A0A0AXH4)
  (6R)-5,10-methenyltetrahydrofolate + H2O = (6R)-10-formyltetrahydrofolate + H(+) [RHEA:23700]
  (6S)-5,6,7,8-tetrahydrofolate + formate + ATP = (6R)-10-formyltetrahydrofolate + ADP + phosphate [RHEA:20221]
Other members. Genes: N301_16115 (A0A0A0A724)
